Dimethylallyl diphosphate biosynthesis in Pseudodesulfovibrio senegalensis

Class: Isoprenoid biosynthesis. Proteins placed by automatic annotation (unreviewed entries).

Sub-pathway: dimethylallyl diphosphate from (2E)-4-hydroxy-3-methylbutenyl diphosphate
Step 1 of 1: 4-hydroxy-3-methylbut-2-enyl diphosphate reductase (EC 1.17.7.4). Genes: ispH (F8A88_11080, A0A6N6N1Y9)
  isopentenyl diphosphate + 2 oxidized [2Fe-2S]-[ferredoxin] + H2O = (2E)-4-hydroxy-3-methylbut-2-enyl diphosphate + 2 reduced [2Fe-2S]-[ferredoxin] + 2 H(+) [RHEA:24488]
  dimethylallyl diphosphate + 2 oxidized [2Fe-2S]-[ferredoxin] + H2O = (2E)-4-hydroxy-3-methylbut-2-enyl diphosphate + 2 reduced [2Fe-2S]-[ferredoxin] + 2 H(+) [RHEA:24825]
